Organism: Candidatus Koribacter versatilis Ellin345. Proteins placed by automatic annotation (unreviewed entries).

Sub-pathway: iminoaspartate from L-aspartate (oxidase route)
Step 1 of 1: L-aspartate oxidase (EC 1.4.3.16). Genes: Acid345_2250 (Q1IPE9)
  L-aspartate + O2 = iminosuccinate + H2O2 [RHEA:25876]

Sub-pathway: quinolinate from L-kynurenine
Step 1 of 3: kynurenine 3-monooxygenase (EC 1.14.13.9). Genes: kmo (Acid345_0681, Q1ITW4)
  L-kynurenine + NADPH + O2 + H(+) = 3-hydroxy-L-kynurenine + NADP(+) + H2O [RHEA:20545]
Step 3 of 3: 3-hydroxyanthranilate 3,4-dioxygenase (EC 1.13.11.6). Genes: nbaC (Acid345_0683, Q1ITW2)
  3-hydroxyanthranilate + O2 = (2Z,4Z)-2-amino-3-carboxymuconate 6-semialdehyde [RHEA:17953]

Sub-pathway: quinolinate from iminoaspartate
Step 1 of 1: quinolinate synthase (EC 2.5.1.72). Genes: nadA (Acid345_4317, Q1III3)
  iminosuccinate + dihydroxyacetone phosphate = quinolinate + phosphate + 2 H2O + H(+) [RHEA:25888]

Sub-pathway: nicotinate D-ribonucleotide from quinolinate
Step 1 of 1: nicotinate-nucleotide diphosphorylase (carboxylating) (EC 2.4.2.19). Genes: Acid345_0133 (Q1IVG2)
  nicotinate beta-D-ribonucleotide + CO2 + diphosphate = quinolinate + 5-phospho-alpha-D-ribose 1-diphosphate + 2 H(+) [RHEA:12733]

Sub-pathway: deamido-NAD(+) from nicotinate D-ribonucleotide
Step 1 of 1: nicotinate-nucleotide adenylyltransferase (EC 2.7.7.18). Genes: nadD (Acid345_0021, Q1IVS4)
  nicotinate beta-D-ribonucleotide + ATP + H(+) = deamido-NAD(+) + diphosphate [RHEA:22860]

Sub-pathway: NAD(+) from deamido-NAD(+) (L-Gln route)
Step 1 of 1: NAD(+) synthase (glutamine-hydrolyzing) (EC 6.3.5.1). Genes: nadE (Acid345_2524, Q1INM5)
  deamido-NAD(+) + L-glutamine + ATP + H2O = L-glutamate + AMP + diphosphate + NAD(+) + H(+) [RHEA:24384]

Pathway: NAD(+) biosynthesis (cofactor biosynthesis) in Candidatus Koribacter versatilis Ellin345.
